Tetrahydrofolate biosynthesis in Solihabitans fulvus

Class: Cofactor biosynthesis. Proteins placed by automatic annotation (unreviewed entries).

Sub-pathway: 2-amino-4-hydroxy-6-hydroxymethyl-7,8-dihydropteridine diphosphate from 7,8-dihydroneopterin triphosphate
Step 3 of 4: dihydroneopterin aldolase (EC 4.1.2.25). Genes: folB (F0L68_13620, A0A5B2XES5)
  7,8-dihydroneopterin = 6-hydroxymethyl-7,8-dihydropterin + glycolaldehyde [RHEA:10540]
Step 4 of 4: 2-amino-4-hydroxy-6-hydroxymethyldihydropteridine diphosphokinase (EC 2.7.6.3). Genes: folK (F0L68_13625, A0A5B2XGV9)
  6-hydroxymethyl-7,8-dihydropterin + ATP = (7,8-dihydropterin-6-yl)methyl diphosphate + AMP + H(+) [RHEA:11412]

Sub-pathway: 7,8-dihydrofolate from 2-amino-4-hydroxy-6-hydroxymethyl-7,8-dihydropteridine diphosphate and 4-aminobenzoate
Step 1 of 2: dihydropteroate synthase (EC 2.5.1.15). Genes: folP (F0L68_13615, A0A5B2XIB7)
  (7,8-dihydropterin-6-yl)methyl diphosphate + 4-aminobenzoate = 7,8-dihydropteroate + diphosphate [RHEA:19949]

Not placed at a step:
Other members. Genes: folP (F0L68_08595, A0A5B2XM92)
